Organism: Massilia arenae. Proteins placed by automatic annotation (unreviewed entries).

Member: methylisocitrate lyase (EC 4.1.3.30). Genes: prpB (FVD38_10135, A0A5C7G232)
  (2S,3R)-3-hydroxybutane-1,2,3-tricarboxylate = pyruvate + succinate [RHEA:16809]

Pathway: propanoate degradation (organic acid metabolism) in Massilia arenae.
